One subsystem of Path2Models BMID000000141856, a genome-scale metabolic model of Brachypodium distachyon: 10 reactions and 4 genes.
The model assigns no subsystems; reactions are grouped by the KEGG pathway of their KEGG reaction, so a group may be only a fragment of its pathway. Arrows are two-way because the pipeline did not curate directions.

1. 22alpha-Hydroxy-campest-4-en-3-one,NADPH:steroid 5alpha-reductase, EC 1.3.1.-, 1.3.99.-
   H(+) + (22α)-hydroxy-campest-4-en-3-one + NADPH <-> (5alpha,22S,24R)-22-hydroxyergostan-3-one + NADP(+)  (intracellular)
   Genes: LOC100827766
   KEGG R07447

2. 5alpha-Campestan-3-one,NADPH:brassinosteroid C22alpha-hydroxylase, EC 1.14.13.-
   H(+) + (5α)-campestan-3-one + dioxygen + NADPH <-> (5alpha,22S,24R)-22-hydroxyergostan-3-one + H2O + NADP(+)  (intracellular)
   Genes: LOC100833643 or LOC100837605
   KEGG R07453

3. Campest-4-en-3-one,NADPH:steroid 5alpha-reductase, EC 1.3.1.-, 1.3.99.-
   H(+) + campest-4-en-3-one + NADPH <-> (5α)-campestan-3-one + NADP(+)  (intracellular)
   Genes: LOC100827766
   KEGG R07429

4. Campesterol,NADPH:brassinosteroid C22alpha-hydroxylase, EC 1.14.13.-
   H2O + NADP(+) + 6-deoxocathasterone <-> H(+) + campestanol + dioxygen + NADPH  (intracellular)
   Genes: LOC100833643 or LOC100837605
   KEGG R07454

5. Campest-4-en-3-one,NADPH:brassinosteroid C22alpha-hydroxylase, EC 1.14.13.-
   H2O + (22α)-hydroxy-campest-4-en-3-one + NADP(+) <-> H(+) + campest-4-en-3-one + dioxygen + NADPH  (intracellular)
   Genes: LOC100833643 or LOC100837605
   KEGG R07452

6. Campesterol,NADPH:brassinosteroid C22alpha-hydroxylase, EC 1.14.13.-
   H2O + (22α)-hydroxy-campesterol + NADP(+) <-> H(+) + campesterol + dioxygen + NADPH  (intracellular)
   Genes: LOC100833643 or LOC100837605
   KEGG R07445

7. 6-Oxocampestanol,NADPH:brassinosteroid C22alpha-hydroxylase, EC 1.14.13.-
   H2O + NADP(+) + cathasterone <-> H(+) + dioxygen + 6-oxocampestanol + NADPH  (intracellular)
   Genes: LOC100837605
   KEGG R07430

8. 22alpha-Hydroxy-campesterol:3-oxosteroid Delta5-Delta4-isomerase,NAD+ 3-oxidoreductase
   2 H(+) + (22α)-hydroxy-campest-4-en-3-one <-> (22α)-hydroxy-campesterol  (intracellular)
   Genes: LOC100831598
   KEGG R07446

9. R07473
   2 H(+) + 3-dehydro-6-deoxoteasterone <-> 6-deoxotyphasterol  (intracellular)
   Genes: LOC100833643
   KEGG R07473

10. R07469
   2 H(+) + 3-dehydroteasterone <-> typhasterol  (intracellular)
   Genes: LOC100833643
   KEGG R07469

Genes: LOC100827766, LOC100833643, LOC100837605, LOC100831598

Subsystem: Brassinosteroid biosynthesis